# DNA replication - Sphingomonas taxi
KEGG pathway stax03030
Organism: Sphingomonas taxi (Prokaryotes > Bacteria > Alphaproteobacteria > Sphingomonas)
Projected from a reference pathway through KEGG orthologs, so not all of it need apply to this organism.
Class: Genetic Information Processing > Replication and repair

A complex network of interacting proteins and enzymes is required for DNA replication. Generally, DNA replication follows a multistep enzymatic pathway. At the DNA replication fork, a DNA helicase (DnaB or MCM complex) precedes the DNA synthetic machinery and unwinds the duplex parental DNA in cooperation with the SSB or RPA. On the leading strand, replication occurs continuously in a 5 to 3 direction, whereas on the lagging strand, DNA replication occurs discontinuously by synthesis and joining of short Okazaki fragments. In prokaryotes, the leading strand replication apparatus consists of a DNA polymerase (pol III core), a sliding clamp (beta), and a clamp loader (gamma delta complex). The DNA primase (DnaG) is needed to form RNA primers. Normally, during replication of the lagging-strand DNA template, an RNA primer is removed either by an RNase H or by the 5 to 3 exonuclease activity of DNA pol I, and the DNA ligase joins the Okazaki fragments. In eukaryotes, three DNA polymerases (alpha, delta, and epsilon) have been identified. DNA primase forms a permanent complex with DNA polymerase alpha. PCNA and RFC function as a clamp and a clamp loader. FEN 1 and RNase H1 remove the RNA from the Okazaki fragments and DNA ligase I joins the DNA.

## Genes
- MC45_16840: transposase [K02342; EC 2.7.7.7]
- MC45_14525: DNA polymerase III subunit epsilon [K02342; EC 2.7.7.7]
- MC45_04230: DNA polymerase III subunit alpha [K02337; EC 2.7.7.7]
- MC45_06530: DNA polymerase III subunit gamma/tau [K02343; EC 2.7.7.7]
- MC45_03080: DNA polymerase [K02341; EC 2.7.7.7]
- MC45_14620: DNA polymerase III subunit delta [K02340; EC 2.7.7.7]
- MC45_02975: DNA polymerase III subunit chi [K02339; EC 2.7.7.7]
- MC45_07880: DNA polymerase III subunit beta [K02338; EC 2.7.7.7]
- MC45_09415: DNA helicase [K02314; EC 5.6.2.3]
- MC45_06255: DNA primase [K02316; EC 2.7.7.101]
- MC45_14270: single-stranded DNA-binding protein [K03111]
- MC45_05640: ribonuclease HI [K03469; EC 3.1.26.4]
- MC45_09850: hypothetical protein [K03469; EC 3.1.26.4]
- MC45_13670: DNA polymerase [K02335; EC 2.7.7.7]
- MC45_03225: NAD-dependent DNA ligase LigA [K01972; EC 6.5.1.2]
